L-lysine biosynthesis via DAP pathway in Paenibacillus selenitireducens

Class: Amino-acid biosynthesis. Proteins placed by automatic annotation (unreviewed entries).

Sub-pathway: (S)-tetrahydrodipicolinate from L-aspartate
Step 1 of 4: aspartate kinase (EC 2.7.2.4). Genes: BVG16_14490 (A0A1T2XCS2), BVG16_03155 (A0A1T2XNM2)
  L-aspartate + ATP = 4-phospho-L-aspartate + ADP [RHEA:23776]
Step 2 of 4: aspartate-semialdehyde dehydrogenase (EC 1.2.1.11). Genes: asd (BVG16_14485, A0A1T2XCM7)
  L-aspartate 4-semialdehyde + phosphate + NADP(+) = 4-phospho-L-aspartate + NADPH + H(+) [RHEA:24284]
Step 3 of 4: 4-hydroxy-tetrahydrodipicolinate synthase (EC 4.3.3.7). Genes: dapA (BVG16_14495, A0A1T2XCN5), dapA (BVG16_05130, A0A1T2XJS7)
  L-aspartate 4-semialdehyde + pyruvate = (2S,4S)-4-hydroxy-2,3,4,5-tetrahydrodipicolinate + H2O + H(+) [RHEA:34171]
Step 4 of 4: 4-hydroxy-tetrahydrodipicolinate reductase (EC 1.17.1.8). Genes: dapB (BVG16_03945, A0A1T2XNL2)
  (S)-2,3,4,5-tetrahydrodipicolinate + NAD(+) + H2O = (2S,4S)-4-hydroxy-2,3,4,5-tetrahydrodipicolinate + NADH + H(+) [RHEA:35323]
  (S)-2,3,4,5-tetrahydrodipicolinate + NADP(+) + H2O = (2S,4S)-4-hydroxy-2,3,4,5-tetrahydrodipicolinate + NADPH + H(+) [RHEA:35331]

Sub-pathway: DL-2,6-diaminopimelate from (S)-tetrahydrodipicolinate
Step 1 of 1: diaminopimelate dehydrogenase (EC 1.4.1.16). Genes: BVG16_28335 (A0A1T2X0U7)
  meso-2,6-diaminopimelate + NADP(+) + H2O = (S)-2-amino-6-oxoheptanedioate + NH4(+) + NADPH + H(+) [RHEA:13561]

Sub-pathway: LL-2,6-diaminopimelate from (S)-tetrahydrodipicolinate (succinylase route)
Step 3 of 3: succinyl-diaminopimelate desuccinylase (EC 3.5.1.18). Genes: BVG16_23505 (A0A1T2X568)
  N-succinyl-(2S,6S)-2,6-diaminopimelate + H2O = (2S,6S)-2,6-diaminopimelate + succinate [RHEA:22608]

Sub-pathway: DL-2,6-diaminopimelate from LL-2,6-diaminopimelate
Step 1 of 1: diaminopimelate epimerase (EC 5.1.1.7). Genes: dapF (BVG16_11950, A0A1T2XFI2)
  (2S,6S)-2,6-diaminopimelate = meso-2,6-diaminopimelate [RHEA:15393]

Sub-pathway: L-lysine from DL-2,6-diaminopimelate
Step 1 of 1: diaminopimelate decarboxylase (EC 4.1.1.20). Genes: lysA (BVG16_03500, A0A1T2XNE9)
  meso-2,6-diaminopimelate + H(+) = L-lysine + CO2 [RHEA:15101]
